A KEGG organism pathway
Organism: Parvibaculum lavamentivorans (Prokaryotes > Bacteria > Alphaproteobacteria > Parvibaculum)
The steps and any description are KEGG's general ones. This genome's genes are matched to them by orthology.

## Reaction sequence 1 (genes listed for only part of it)
1. L-Glutamate => 4-Aminobutanoate. Reaction R00261. No gene is listed for this step.
2. 4-Aminobutanoate <=> Succinate semialdehyde. 4-Aminobutanoate + Pyruvate <=> Succinate semialdehyde + L-Alanine (R10178, EC 2.6.1.96). Catalysed by 4-aminobutyrate---pyruvate transaminase: Plav_0797.
3. Succinate semialdehyde => Succinate. Succinate semialdehyde + NAD+ + H2O <=> Succinate + NADH + H+ (R00713, EC 1.2.1.16). Catalysed by succinate-semialdehyde dehydrogenase / glutarate-semialdehyde dehydrogenase: Plav_1093. Alternatively: Succinate semialdehyde + NADP+ + H2O <=> Succinate + NADPH + H+ (R00714, EC 1.2.1.16, 1.2.1.79). Catalysed by succinate-semialdehyde dehydrogenase / glutarate-semialdehyde dehydrogenase: Plav_1093.

## Further reactions
- L-Glutamate <=> Ammonia + 2-Oxoglutarate. L-Glutamate + NADP+ + H2O <=> 2-Oxoglutarate + Ammonia + NADPH + H+ (R00248, EC 1.4.1.13). Catalysed by glutamate synthase (NADPH) large chain: Plav_1964; glutamate synthase (NADPH) small chain: Plav_1963.
- L-Glutamine + 2-Oxoglutarate => L-Glutamate. 2 L-Glutamate + NADP+ <=> L-Glutamine + 2-Oxoglutarate + NADPH + H+ (R00114, EC 1.4.1.13). Catalysed by glutamate synthase (NADPH) large chain: Plav_1964; glutamate synthase (NADPH) small chain: Plav_1963.
- L-Glutamate => L-Glutamine. ATP + L-Glutamate + Ammonia <=> ADP + Orthophosphate + L-Glutamine (R00253, EC 6.3.1.2). Catalysed by glutamine synthetase: Plav_0955, Plav_1297, Plav_1637, Plav_2717, Plav_2794, Plav_3244.
- L-Glutamine => Ammonia + L-Glutamate. L-Glutamine + H2O <=> L-Glutamate + Ammonia (R00256, EC 3.5.1.2, 6.3.5.5). Catalysed by carbamoyl-phosphate synthase large subunit: Plav_2313; carbamoyl-phosphate synthase small subunit: Plav_2314; phosphoribosylformylglycinamidine synthase subunit PurQ / glutaminase: Plav_2587.
- L-Glutamine => Carbamoyl phosphate. 2 ATP + L-Glutamine + HCO3- + H2O <=> 2 ADP + Orthophosphate + L-Glutamate + Carbamoyl phosphate (R00575, EC 6.3.5.5). Catalysed by carbamoyl-phosphate synthase large subunit: Plav_2313; carbamoyl-phosphate synthase small subunit: Plav_2314.
- L-Glutamine => D-Glucosamine 6-phosphate. L-Glutamine + D-Fructose 6-phosphate <=> L-Glutamate + D-Glucosamine 6-phosphate (R00768, EC 2.6.1.16). Catalysed by glutamine---fructose-6-phosphate transaminase (isomerizing): Plav_3067.
- L-Glutamine => 5-Phosphoribosylamine. 5-Phosphoribosylamine + Diphosphate + L-Glutamate <=> L-Glutamine + 5-Phospho-alpha-D-ribose 1-diphosphate + H2O (R01072, EC 2.4.2.14). Catalysed by amidophosphoribosyltransferase: Plav_3487.
- Pyruvate => L-Alanine. L-Alanine + NAD+ + H2O <=> Pyruvate + Ammonia + NADH + H+ (R00396, EC 1.4.1.1). Catalysed by alanine dehydrogenase: Plav_1557.
- L-Aspartate <=> Oxaloacetate. L-Aspartate + 2-Oxoglutarate <=> Oxaloacetate + L-Glutamate (R00355, EC 2.6.1.1). Catalysed by aspartate aminotransferase: Plav_2300.
- L-Aspartate => Oxaloacetate. L-Aspartate + H2O + Oxygen <=> Oxaloacetate + Ammonia + Hydrogen peroxide (R00357, EC 1.4.3.16). Catalysed by L-aspartate oxidase: Plav_0733.
- L-Aspartate => L-Alanine. L-Aspartate <=> L-Alanine + CO2 (R00397, EC 4.1.1.12). Catalysed by aspartate 4-decarboxylase: Plav_0095.
- L-Aspartate <=> L-Asparagine. ATP + L-Aspartate + L-Glutamine + H2O <=> AMP + Diphosphate + L-Asparagine + L-Glutamate (R00578, EC 6.3.5.4). Catalysed by asparagine synthase (glutamine-hydrolysing): Plav_0816.
- L-Aspartate => N6-(1,2-Dicarboxyethyl)-AMP. GTP + IMP + L-Aspartate <=> GDP + Orthophosphate + N6-(1,2-Dicarboxyethyl)-AMP (R01135, EC 6.3.4.4). Catalysed by adenylosuccinate synthase: Plav_2144.
- N6-(1,2-Dicarboxyethyl)-AMP => Fumarate. N6-(1,2-Dicarboxyethyl)-AMP <=> Fumarate + AMP (R01083, EC 4.3.2.2). Catalysed by adenylosuccinate lyase: Plav_2597.
- L-Aspartate => N-Carbamoyl-L-aspartate. Carbamoyl phosphate + L-Aspartate <=> Orthophosphate + N-Carbamoyl-L-aspartate (R01397, EC 2.1.3.2). Catalysed by aspartate carbamoyltransferase catalytic subunit: Plav_2836.
- L-Aspartate => N-(L-Arginino)succinate. ATP + L-Citrulline + L-Aspartate <=> AMP + Diphosphate + N-(L-Arginino)succinate (R01954, EC 6.3.4.5). Catalysed by argininosuccinate synthase: Plav_1377.
- N-(L-Arginino)succinate => Fumarate. N-(L-Arginino)succinate <=> Fumarate + L-Arginine (R01086, EC 4.3.2.1). Catalysed by argininosuccinate lyase: Plav_1602.

Name of this pathway: Alanine, aspartate and glutamate metabolism - Parvibaculum lavamentivorans
KEGG pathway pla00250
Class: Metabolism > Amino acid metabolism
